Histidine metabolism - Gluconobacter japonicus
KEGG pathway gjo00340
Organism: Gluconobacter japonicus (Prokaryotes > Bacteria > Alphaproteobacteria > Gluconobacter)
Genes are placed on KEGG's reference pathway by orthology. The organism may not use every step.
Only part of this genome's gene assignments is listed here.
Class: Metabolism > Amino acid metabolism

Reactions:
3-(Imidazol-4-yl)-2-oxopropyl phosphate <=> L-Histidinol phosphate. L-Histidinol phosphate + 2-Oxoglutarate <=> 3-(Imidazol-4-yl)-2-oxopropyl phosphate + L-Glutamate (R03243, EC 2.6.1.9). Catalysed by histidinol-phosphate aminotransferase: hisC (ACQW08_09595).
L-Histidinol => L-Histidinal. L-Histidinol + NAD+ <=> L-Histidinal + NADH + H+ (R03012, EC 1.1.1.23). Catalysed by histidinol dehydrogenase: hisD (ACQW08_12745).
L-Histidinal => L-Histidine. L-Histidinal + H2O + NAD+ <=> L-Histidine + NADH + H+ (R01163, EC 1.1.1.23). Catalysed by histidinol dehydrogenase: hisD.
Urocanate => 4-Imidazolone-5-propanoate. 4-Imidazolone-5-propanoate <=> Urocanate + H2O (R02914, EC 4.2.1.49). Catalysed by urocanate hydratase: hutU (ACQW08_07185).
